Pathway: Arginine biosynthesis - Roseobacter ponti
KEGG pathway rpon00220
Organism: Roseobacter ponti (Prokaryotes > Bacteria > Alphaproteobacteria > Roseobacter)
The steps and any description are KEGG's general ones. This genome's genes are matched to them by orthology.
Class: Metabolism > Amino acid metabolism

## Ornithine biosynthesis, glutamate => ornithine (module M00028, complete in this genome)
Step 1: L-Glutamate => N-Acetyl-L-glutamate. Acetyl-CoA + L-Glutamate <=> CoA + N-Acetyl-L-glutamate (R00259, EC 2.3.1.1). Catalysed by glutamate N-acetyltransferase / amino-acid N-acetyltransferase: argJ (G3256_00610); N-acetylglutamate synthase: G3256_17280.
Step 2: N-Acetyl-L-glutamate => N-Acetyl-L-glutamate 5-phosphate. ATP + N-Acetyl-L-glutamate <=> ADP + N-Acetyl-L-glutamate 5-phosphate (R02649, EC 2.7.2.8). Catalysed by acetylglutamate kinase: argB (G3256_03145).
Step 3: N-Acetyl-L-glutamate 5-phosphate => N-Acetyl-L-glutamate 5-semialdehyde. N-Acetyl-L-glutamate 5-semialdehyde + Orthophosphate + NADP+ <=> N-Acetyl-L-glutamate 5-phosphate + NADPH + H+ (R03443, EC 1.2.1.38). Catalysed by N-acetyl-gamma-glutamyl-phosphate reductase: G3256_06945.
Step 4: N-Acetyl-L-glutamate 5-semialdehyde => N-Acetylornithine. N-Acetylornithine + 2-Oxoglutarate <=> N-Acetyl-L-glutamate 5-semialdehyde + L-Glutamate (R02283, EC 2.6.1.11). Catalysed by acetylornithine/N-succinyldiaminopimelate aminotransferase: G3256_15050.
Step 5: N-Acetylornithine => L-Ornithine. N-Acetylornithine + H2O <=> Acetate + L-Ornithine (R00669, EC 3.5.1.16). Catalysed by acetylornithine deacetylase: argE (G3256_06475). Alternatively: N-Acetylornithine + L-Glutamate <=> L-Ornithine + N-Acetyl-L-glutamate (R02282, EC 2.3.1.35). Catalysed by glutamate N-acetyltransferase / amino-acid N-acetyltransferase: argJ.

## Arginine biosynthesis, ornithine => arginine (module M00844, complete in this genome)
Step 1: Carbamoyl phosphate + L-Ornithine => L-Citrulline. Carbamoyl phosphate + L-Ornithine <=> Orthophosphate + L-Citrulline (R01398, EC 2.1.3.3). Catalysed by ornithine carbamoyltransferase: argF (G3256_15045).
Step 2: L-Citrulline + L-Aspartate => N-(L-Arginino)succinate. ATP + L-Citrulline + L-Aspartate <=> AMP + Diphosphate + N-(L-Arginino)succinate (R01954, EC 6.3.4.5). Catalysed by argininosuccinate synthase: G3256_00460.
Step 3: N-(L-Arginino)succinate => L-Arginine + Fumarate. N-(L-Arginino)succinate <=> Fumarate + L-Arginine (R01086, EC 4.3.2.1). Catalysed by argininosuccinate lyase: argH (G3256_15510).

## Ornithine-ammonia cycle (module M00978, partly present)
Step 1: Ammonia => L-Glutamine. ATP + L-Glutamate + Ammonia <=> ADP + Orthophosphate + L-Glutamine (R00253, EC 6.3.1.2). Catalysed by glutamine synthetase: glnA (G3256_10335), G3256_13300, G3256_13310, G3256_14695, G3256_15880.
Step 2: L-Glutamine => Carbamoyl phosphate. 2 ATP + L-Glutamine + HCO3- + H2O <=> 2 ADP + Orthophosphate + L-Glutamate + Carbamoyl phosphate (R00575, EC 6.3.5.5). Catalysed by carbamoyl-phosphate synthase large subunit: carB (G3256_14025); carbamoyl-phosphate synthase small subunit: carA (G3256_12945).
Step 3: Carbamoyl phosphate => L-Citrulline. Reaction R01398 (argF), as in step 1 of module M00844.
Step 4: L-Citrulline => N-(L-Arginino)succinate. Reaction R01954 (G3256_00460), as in step 2 of module M00844.
Step 5: N-(L-Arginino)succinate => L-Arginine. Reaction R01086 (argH), as in step 3 of module M00844.
Step 6: L-Arginine => CO2 + Ammonia. Reaction R13308. No gene is listed for this step.

## Further reactions
N-Acetyl-L-citrulline => L-Citrulline. N-Acetyl-L-citrulline + H2O <=> Acetate + L-Citrulline (R09107, EC 3.5.1.16). Catalysed by acetylornithine deacetylase: argE.
L-Arginine => L-Ornithine + Urea. L-Arginine + H2O <=> L-Ornithine + Urea (R00551, EC 3.5.3.1). Catalysed by arginase: rocF (G3256_09565).
L-Glutamate <=> Ammonia. L-Glutamate + NAD+ + H2O <=> 2-Oxoglutarate + Ammonia + NADH + H+ (R00243, EC 1.4.1.3). Catalysed by glutamate dehydrogenase (NAD(P)+): G3256_05570.
L-Glutamate <=> Ammonia. L-Glutamate + NADP+ + H2O <=> 2-Oxoglutarate + Ammonia + NADPH + H+ (R00248, EC 1.4.1.3). Catalysed by glutamate dehydrogenase (NAD(P)+): G3256_05570.
L-Glutamine => Ammonia. L-Glutamine + H2O <=> L-Glutamate + Ammonia (R00256, EC 3.5.1.2, 6.3.5.5). Catalysed by carbamoyl-phosphate synthase large subunit: carB; carbamoyl-phosphate synthase small subunit: carA; phosphoribosylformylglycinamidine synthase subunit PurQ / glutaminase: purQ (G3256_07725).
Urea => Ammonia + HCO3-. Urea + 2 H2O <=> HCO3- + 2 Ammonia (R13420, EC 3.5.1.5). Catalysed by urease subunit alpha: ureC (G3256_03915); urease subunit beta: G3256_03925; urease subunit gamma: G3256_03930.
2-Oxoglutarate => L-Glutamate. L-Aspartate + 2-Oxoglutarate <=> Oxaloacetate + L-Glutamate (R00355, EC 2.6.1.1). Catalysed by aspartate aminotransferase: G3256_13470; aspartate aminotransferase: G3256_17375.

## Modules complete in this genome
Ornithine biosynthesis, glutamate => ornithine (M00028)
Arginine biosynthesis, ornithine => arginine (M00844)
